One subsystem of KBase model GCF_000317025.1, a genome-scale metabolic model of Pleurocapsa sp. PCC 7327: 37 reactions and 47 genes.
The model file names no subsystems; reactions are grouped by the subsystem or pathway that their identifiers have in BiGG, VMH, KEGG or MetaCyc, so a group may be only a fragment of its pathway.

reaction | equation | compartment | EC | gene rule | PMID
guanosine-3',5'-bis(diphosphate) 3'-diphosphohydrolase | H2O + Guanosine 3',5'-bis(diphosphate) -> PPi + GDP | cytosol | 3.1.7.2 | PLE7327_RS05570 | -
ATP:AMP phosphotransferase | ATP + AMP + H+ <-> 2 ADP | cytosol | 2.7.4.3 | PLE7327_RS16835 | -
1-(5-Phospho-D-ribosyl)-5-amino-4-imidazolecarboxylate carboxy-lyase | H+ + 5'-Phosphoribosyl-4-carboxy-5-aminoimidazole -> CO2 + AIR | cytosol | 4.1.1.21 | (PLE7327_RS08620 and PLE7327_RS03270) or PLE7327_RS08620 or PLE7327_RS03270 | -
2-(Formamido)-N1-(5-phosphoribosyl)acetamidine cyclo-ligase (ADP-forming) | ATP + 5'-Phosphoribosylformylglycinamidine <-> ADP + Phosphate + H+ + AIR | cytosol | 6.3.3.1 | PLE7327_RS13425 | -
rxn04457 | 5-Hydroxy-2-oxo-4-ureido-2,5-dihydro-1H-imidazole-5-carboxylate -> CO2 + (R)-Allantoin | cytosol | - | - | -
AMP:diphosphate phospho-D-ribosyltransferase | PRPP + Adenine -> PPi + AMP + H+ | cytosol | 2.4.2.7, 2.4.2.8 | PLE7327_RS12920 | -
5-phosphoribosylamine:diphosphate phospho-alpha-D-ribosyltransferase (glutamate-amidating) | H2O + L-Glutamine + PRPP -> PPi + L-Glutamate + H+ + 5-Phosphoribosylamine | cytosol | 2.4.2.14 | PLE7327_RS09930 | -
5-Phospho-D-ribosylamine:glycine ligase (ADP-forming) | ATP + Glycine + 5-Phosphoribosylamine -> ADP + Phosphate + H+ + GAR | cytosol | 6.3.4.13 | PLE7327_RS01325 | -
10-Formyltetrahydrofolate:5'-phosphoribosylglycinamide formyltransferase | 10-Formyltetrahydrofolate + GAR <-> H+ + Tetrahydrofolate + N-Formyl-GAR | cytosol | 2.1.2.2 | PLE7327_RS18870 | -
10-Formyltetrahydrofolate:5'-phosphoribosyl-5-amino-4-imidazolecarboxamide formyltransferase | 10-Formyltetrahydrofolate + AICAR <-> Tetrahydrofolate + FAICAR | cytosol | 2.1.2.3 | PLE7327_RS03695 | -
IMP 1,2-hydrolase (decyclizing) | H2O + IMP <-> FAICAR | cytosol | 2.1.2.3, 3.5.4.10 | PLE7327_RS03695 | -
5'-Phosphoribosylformylglycinamide:L-glutamine amido-ligase (ADP-forming) | H2O + ATP + L-Glutamine + N-Formyl-GAR -> ADP + Phosphate + L-Glutamate + H+ + 5'-Phosphoribosylformylglycinamidine | cytosol | 6.3.5.3 | PLE7327_RS09925 and PLE7327_RS14770 and PLE7327_RS14765 | -
ATP:GDP phosphotransferase | ATP + GDP <-> ADP + GTP | cytosol | 2.7.4.6 | PLE7327_RS01770 | -
IMP:L-aspartate ligase (GDP-forming) | GTP + L-Aspartate + IMP -> Phosphate + GDP + 2 H+ + Adenylosuccinate | cytosol | 6.3.4.4 | PLE7327_RS19680 | -
N6-(1,2-dicarboxyethyl)AMP AMP-lyase (fumarate-forming) | Adenylosuccinate <-> AMP + Fumarate | cytosol | 4.3.2.2 | PLE7327_RS09460 | -
1-(5'-Phosphoribosyl)-5-amino-4-(N-succinocarboxamide)-imidazole AMP-lyase | SAICAR <-> H+ + Fumarate + AICAR | cytosol | 4.3.2.2 | PLE7327_RS09460 | -
ATP:(d)GMP phosphotransferase | ATP + H+ + dGMP <-> ADP + dGDP | cytosol | 2.7.4.12, 2.7.4.8 | PLE7327_RS13165 and PLE7327_RS05715 | -
ATP:dGDP phosphotransferase | ATP + dGDP <-> ADP + dGTP | cytosol | 2.7.4.6 | PLE7327_RS01770 | -
GMP:diphosphate 5-phospho-alpha-D-ribosyltransferase | PRPP + Guanine -> PPi + H+ + GMP | cytosol | 2.4.2.22, 2.4.2.7, 2.4.2.8 | PLE7327_RS12435 | -
ATP:GMP phosphotransferase | ATP + H+ + GMP <-> ADP + GDP | cytosol | 2.7.4.8 | PLE7327_RS13165 and PLE7327_RS05715 | -
1-(5-Phosphoribosyl)-5-amino-4-carboxyimidazole:L-aspartate ligase (ADP-forming) | ATP + L-Aspartate + 5'-Phosphoribosyl-4-carboxy-5-aminoimidazole -> ADP + Phosphate + H+ + SAICAR | cytosol | 6.3.2.6 | PLE7327_RS04950 | -
XMP:pyrophosphate phosphoribosyltransferase | PRPP + XAN -> PPi + H+ + XMP | cytosol | 2.4.2.22, 2.4.2.8 | PLE7327_RS12435 | -
IMP:NAD+ oxidoreductase | H2O + NAD + IMP <-> NADH + H+ + XMP | cytosol | 1.1.1.205 | PLE7327_RS05440 | -
Xanthosine-5'-phosphate:ammonia ligase (AMP-forming) | ATP + NH3 + XMP -> PPi + AMP + 3 H+ + GMP | cytosol | 6.3.4.1, 6.3.5.2 | - | -
ATP:IDP phosphotransferase | ATP + IDP <-> ADP + ITP | cytosol | 2.7.4.6 | PLE7327_RS01770 | -
ADPribose ribophosphohydrolase | H2O + ADPribose -> AMP + 2 H+ + ribose-5-phosphate | cytosol | 3.6.1.-, 3.6.1.13, 3.6.1.21 | PLE7327_RS13000 and PLE7327_RS11870 and PLE7327_RS02875 and PLE7327_RS05175 | -
2'-Deoxyadenosine 5'-diphosphate:oxidized-thioredoxin 2'-oxidoreductase | ADP + trdrd -> H2O + dADP + trdox | cytosol | 1.17.4.1 | PLE7327_RS20385 or PLE7327_RS20380 | -
ATP:dAMP phosphotransferase | ATP + H+ + dAMP <-> ADP + dADP | cytosol | 2.7.4.11, 2.7.4.3 | PLE7327_RS16835 | -
ATP:dADP phosphotransferase | ATP + dADP <-> ADP + dATP | cytosol | 2.7.4.6 | PLE7327_RS01770 | -
ATP:sulfate adenylyltransferase | ATP + Sulfate <-> PPi + APS | cytosol | 2.7.7.4 | PLE7327_RS09480 | -
ATP:adenylylsulfate 3'-phosphotransferase | ATP + APS <-> ADP + 3-phosphoadenylylsulfate + H+ | cytosol | 2.7.1.25 | PLE7327_RS00045 | -
ATP:GTP 3'-diphosphotransferase | ATP + GTP <-> AMP + 2 H+ + Guanosine 5'-triphosphate,3'-diphosphate | cytosol | 2.7.6.5 | PLE7327_RS05570 | -
ATP diphosphate-lyase (cyclizing; 3',5'-cyclic-AMP-forming) | ATP -> PPi + H+ + cAMP | cytosol | 4.6.1.1 | (PLE7327_RS14855 and PLE7327_RS14420 and PLE7327_RS22610 and PLE7327_RS06710 and PLE7327_RS22820 and PLE7327_RS11050 and PLE7327_RS14120 and PLE7327_RS12370 and PLE7327_RS22735 and PLE7327_RS12075) or (PLE7327_RS14855 and PLE7327_RS14420 and PLE7327_RS22610 and PLE7327_RS06710 and PLE7327_RS22820 and PLE7327_RS11050 and PLE7327_RS14120 and PLE7327_RS12370 and PLE7327_RS22735 and PLE7327_RS12075) | -
Urea amidohydrolase | H2O + 2 H+ + Urea -> CO2 + 2 NH3 | cytosol | 3.5.1.5 | (PLE7327_RS12070 and PLE7327_RS19765 and PLE7327_RS08010) or (PLE7327_RS20550 and PLE7327_RS20560 and PLE7327_RS19770 and PLE7327_RS11020) | -
2'-Deoxyguanosine 5'-diphosphate:oxidized-thioredoxin 2'-oxidoreductase | GDP + trdrd -> H2O + dGDP + trdox | cytosol | 1.17.4.1 | PLE7327_RS20385 or PLE7327_RS20380 | -
Deoxyadenosine aminohydrolase | H2O + H+ + Deoxyadenosine -> NH3 + Deoxyinosine | cytosol | 3.5.4.4 | PLE7327_RS08700 | -
Adenosine aminohydrolase | H2O + H+ + Adenosine -> NH3 + Inosine | cytosol | 3.5.4.4 | PLE7327_RS08700 | -

Genes: PLE7327_RS09460, PLE7327_RS00045, PLE7327_RS05570, PLE7327_RS16835, PLE7327_RS08620, PLE7327_RS03270, PLE7327_RS12920, PLE7327_RS09930, PLE7327_RS01770, PLE7327_RS19680, PLE7327_RS13165, PLE7327_RS05715, PLE7327_RS12435, PLE7327_RS04950, PLE7327_RS03695, PLE7327_RS13000, PLE7327_RS11870, PLE7327_RS02875, PLE7327_RS05175, PLE7327_RS01325, PLE7327_RS20385, PLE7327_RS20380, PLE7327_RS09480, PLE7327_RS14855, PLE7327_RS14420, PLE7327_RS22610, PLE7327_RS06710, PLE7327_RS22820, PLE7327_RS11050, PLE7327_RS14120, PLE7327_RS12370, PLE7327_RS22735, PLE7327_RS12075, PLE7327_RS12070, PLE7327_RS19765, PLE7327_RS08010, PLE7327_RS20550, PLE7327_RS20560, PLE7327_RS19770, PLE7327_RS11020, PLE7327_RS13425, PLE7327_RS05440, PLE7327_RS09925, PLE7327_RS14770, PLE7327_RS14765, PLE7327_RS18870, PLE7327_RS08700

Subsystem: Purine metabolism